One subsystem of EMBL GEMs Clostridium lundense DSM 17049, a genome-scale metabolic model of Clostridium lundense DSM 17049: 9 reactions.
The model file names no subsystems; reactions are grouped by the subsystem or pathway that their identifiers have in BiGG, VMH, KEGG or MetaCyc, so a group may be only a fragment of its pathway.

1. FASm220
   3 H+ + (S)-Methylmalonyl-CoA + 2 NADPH + Arachidic acid => CO2 + CoA + H2O + 2 NADP+ + Methyl behenic acid  (cytosol)

2. FASm240
   3 H+ + (S)-Methylmalonyl-CoA + 2 NADPH + Methyl behenic acid => CO2 + CoA + H2O + 2 NADP+ + Dimethyl lignoceric acid  (cytosol)

3. FASm260
   3 H+ + (S)-Methylmalonyl-CoA + 2 NADPH + Dimethyl lignoceric acid => CO2 + CoA + H2O + 2 NADP+ + Tri-methyl hexacosanoate  (cytosol)

4. FASm280
   3 H+ + (S)-Methylmalonyl-CoA + 2 NADPH + Tri-methyl hexacosanoate => CO2 + CoA + H2O + 2 NADP+ + Tetra-methyl octacosanoate  (cytosol)

5. PDIMAS
   2 H+ + 2 Tetra-methyl octacosanoate + Phthiocerol A => 2 H2O + Phthiocerol dimycocerosate A (Mtb)  (cytosol)

6. PREPTHS
   14 H+ + 2 Malonyl-CoA + 2 (S)-Methylmalonyl-CoA + 10 NADPH + Eicosanoyl-ACP (n-C20:0) => 2 CO2 + 4 CoA + 5 H2O + 10 NADP+ + Phthiocerol precursor bound ACP  (cytosol)

7. PREPHACPH
   H2O + Phthiocerol precursor bound ACP => Acyl carrier protein + H+ + Phthiocerol precursor  (cytosol)

8. PHTHDLS
   H+ + Phthiocerol precursor => CO2 + Phthiodolone  (cytosol)

9. PHTHS
   S-Adenosyl-L-methionine + NADPH + Phthiodolone => S-Adenosyl-L-homocysteine + NADP+ + Phthiocerol A  (cytosol)

Subsystem: Membrane Metabolism